Organism: Spirodela polyrhiza
Source: MapMan bin assignment (MapMan store resource 545)

Genes assigned to this bin (1):
- spipo19g0030300

MapMan bin: Protein biosynthesis > organelle machinery > mitochondrial ribosome biogenesis > small ribosomal subunit proteome > component uS9m
Identifier: 17.6.1.3.8
Parent bin: Protein biosynthesis > organelle machinery > mitochondrial ribosome biogenesis > small ribosomal subunit proteome
